Carnitine biosynthesis in Pyricularia oryzae 70-15

Class: Amine and polyamine biosynthesis. Proteins placed by automatic annotation (unreviewed entries).

Member: trimethyllysine dioxygenase (EC 1.14.11.8). Genes: MGG_07454 (G4N166)
  N(6),N(6),N(6)-trimethyl-L-lysine + 2-oxoglutarate + O2 = (3S)-3-hydroxy-N(6),N(6),N(6)-trimethyl-L-lysine + succinate + CO2 [RHEA:14181]
